T cell receptor signaling pathway - Delphinus delphis (saddleback dolphin)
KEGG pathway ddp04660
Organism: Delphinus delphis (saddleback dolphin) (Eukaryotes > Animals > Mammals > Artiodactyla)
The steps and any description are KEGG's general ones. This genome's genes are matched to them by orthology.
Class: Organismal Systems > Immune system

Activation of T lymphocytes is a key event for an efficient response of the immune system. It requires the involvement of the T-cell receptor (TCR) as well as costimulatory molecules such as CD28. Engagement of these receptors through the interaction with a foreign antigen associated with major histocompatibility complex molecules and CD28 counter-receptors B7.1/B7.2, respectively, results in a series of signaling cascades. These cascades comprise an array of protein-tyrosine kinases, phosphatases, GTP-binding proteins and adaptor proteins that regulate generic and specialised functions, leading to T-cell proliferation, cytokine production and differentiation into effector cells.

## Interactions and regulation (reference wiring, genes placed by orthology)
- PTPRC activates LCK and FYN by dephosphorylation.
- FYN activates LCK and ZAP70 by phosphorylation.
- LCK activates ZAP70 by phosphorylation.
- ZAP70 binds CD247 and DLG1.
- ZAP70 activates MAPK13 group (MAPK13, MAPK14, MAPK12, MAPK11) and LAT by phosphorylation.
- CD247 binds FYN (phosphorylation).
- DLG1 binds MAPK13 group.
- MAPK13 group indirectly activates NFATC2/NFATC1/NFATC3.
- NFATC2/NFATC1/NFATC3 induces expression of IL2, IL4, IL5, IL10, IFNG, CSF2, TNF and CDK4.
- LAT binds GRAP2.
- CD4/CD8A/CD8B binds LCK.
- CBLB inhibits LCK and FYN by ubiquitination.
- CBLB inhibits ZAP70 by ubiquitination.
- NCK1 activates PAK1 group (PAK1, PAK2, PAK3, PAK4, PAK5, PAK6) by phosphorylation.
- GRB2 binds LAT.
- GRB2 activates SOS2/SOS1/132422317 [SOS].
- SOS2/SOS1/132422317 [SOS] activates RASGRP1.
- RASGRP1 activates HRAS group (HRAS, KRAS, NRAS, 132422776 [HRAS]).
- HRAS group acts indirectly on FOS/JUN.
- HRAS group activates RAF1.
- RAF1 activates MAP2K1/MAP2K2 by phosphorylation.
- MAP2K1/MAP2K2 activates MAPK1/MAPK3 by phosphorylation.
- MAPK1/MAPK3 activates FOS/JUN by phosphorylation.
- FOS/JUN induces expression of IL2, IL4, IL5, IL10, IFNG, CSF2, TNF and CDK4.
- ITK/TEC activates VAV1/VAV2/VAV3 and PLCG1 by phosphorylation.
- VAV1/VAV2/VAV3 activates CDC42/RHOA.
- PLCG1 binds LAT.
- PLCG1 is linked to PRKCQ and RASGRP1 via Diacylglycerol.
- PLCG1 activates D-myo-Inositol 1,4,5-trisphosphate.
- PRKCQ activates MAP3K7.
- PRKCQ activates CARD11 by phosphorylation.
- MAP3K7 activates IKBKB by phosphorylation.
- IKBKB phosphorylates NFKBIB/NFKBIA.
- NFKBIB/NFKBIA dissociates from NFKB1/RELA.
- NFKB1/RELA induces expression of IL2, IL4, IL5, IL10, IFNG, CSF2, TNF and CDK4.
- Calcium cation activates PPP3CA group (PPP3CA, PPP3CC, PPP3CB, PPP3R2, PPP3R1).
- PPP3CA group activates NFATC2/NFATC1/NFATC3 by dephosphorylation.
- PTPN6/PTPN11/132425974 [PTPN11] binds PDCD1 and CTLA4.
- PTPN6/PTPN11/132425974 [PTPN11] inhibits ZAP70, CD247 and PIK3CA group (PIK3CA, PIK3CB, PIK3CD, PIK3R3, PIK3R2, PIK3R1) by dephosphorylation.
- PDCD1 activates PPP2CB group (PPP2CB, PPP2CA, PPP2R1B, PPP2R2B, PPP2R2C, PPP2R2A, PPP2R2D, PPP2R3B, PPP2R3C, PPP2R3A, PPP2R5A, PPP2R5C, PPP2R5E, PPP2R5B, PPP2R5D, 132416386 [PPP2R1]).
- PPP2CB group inhibits AKT3/AKT2/AKT1 by dephosphorylation.
- AKT3/AKT2/AKT1 inhibits GSK3B by phosphorylation.
- AKT3/AKT2/AKT1 activates MAP3K8 by phosphorylation.
- MAP3K8 activates MAP3K14 by phosphorylation.
- MAP3K14 activates the complex of IKBKB + IKBKG + CHUK by phosphorylation.
- GSK3B inhibits NFATC2/NFATC1/NFATC3 by phosphorylation.
- PIK3CA group is linked to AKT3/AKT2/AKT1 via Phosphatidylinositol-3,4,5-trisphosphate.
- PIK3CA group is linked to PDPK1 (relation type not given).
- PDPK1 activates AKT3/AKT2/AKT1 by phosphorylation.
- BCL10 binds MAP3K7.
- The complex of MALT1 + BCL10 + CARD11 activates IKBKG by ubiquitination.
- MAP2K7 activates MAP3K7 and MAPK9/MAPK8 by phosphorylation.
- MAPK9/MAPK8 activates FOS/JUN by phosphorylation.
- ICOS activates CD40LG and PIK3CA group.
- CD28 activates GRB2 and PIK3CA group.

## Genes
- PIK3CA (132424916): (RefSeq) phosphatidylinositol 4,5-bisphosphate 3-kinase catalytic subunit alpha isoform [K00922; EC 2.7.1.153]
- PIK3CB (132425021): (RefSeq) phosphatidylinositol 4,5-bisphosphate 3-kinase catalytic subunit beta isoform [K00922; EC 2.7.1.153]
- PIK3CD (132426919): (RefSeq) phosphatidylinositol 4,5-bisphosphate 3-kinase catalytic subunit delta isoform [K00922; EC 2.7.1.153]
- PLCG1 (132437548): (RefSeq) 1-phosphatidylinositol 4,5-bisphosphate phosphodiesterase gamma-1 isoform X1 [K01116; EC 3.1.4.11]
- CDK4 (132433825): (RefSeq) cyclin-dependent kinase 4 isoform X1 [K02089; EC 2.7.11.22]
- NFKB1 (132425770): nuclear factor NF-kappa-B p105 subunit [K02580]
- NFKBIB (132416964): NF-kappa-B inhibitor beta [K02581]
- PIK3R3 (132420358): phosphoinositide-3-kinase regulatory subunit alpha/beta/delta [K02649]
- PIK3R2 (132422912): phosphoinositide-3-kinase regulatory subunit alpha/beta/delta [K02649]
- PIK3R1 (132423528): phosphoinositide-3-kinase regulatory subunit alpha/beta/delta [K02649]
- 132422776: GTPase HRas [K02833]
- HRAS (132430204): GTPase HRas [K02833]
- GSK3B (132424716): (RefSeq) glycogen synthase kinase-3 beta isoform X1 [K03083; EC 2.7.11.26]
- SOS2 (132420292): son of sevenless [K03099]
- 132422317: son of sevenless [K03099]
- SOS1 (132434967): son of sevenless [K03099]
- TNF (132431776): tumor necrosis factor [K03156]
- CD40LG (132418076): CD40 ligand [K03161]
- 132416386: serine\/threonine-protein phosphatase 2A 65 kDa regulatory subunit A alpha isoform [K03456]
- PPP2R1B (132429542): (RefSeq) serine\/threonine-protein phosphatase 2A 65 kDa regulatory subunit A beta isoform [K03456]
- PPP3CA (132425767): (RefSeq) protein phosphatase 3 catalytic subunit alpha isoform X1 [K04348; EC 3.1.3.16]
- PPP3CC (132427543): (RefSeq) serine/threonine-protein phosphatase 2B catalytic subunit gamma isoform isoform X1 [K04348; EC 3.1.3.16]
- PPP3CB (132439924): (RefSeq) serine/threonine-protein phosphatase 2B catalytic subunit beta isoform isoform X1 [K04348; EC 3.1.3.16]
- RASGRP1 (132420496): RAS guanyl-releasing protein 1 [K04350]
- PPP2R2B (132423172): (RefSeq) serine\/threonine-protein phosphatase 2A 55 kDa regulatory subunit B beta isoform isoform X1 [K04354]
- PPP2R2C (132425778): (RefSeq) protein phosphatase 2, regulatory subunit B, gamma isoform X1 [K04354]
- PPP2R2A (132427562): (RefSeq) serine\/threonine-protein phosphatase 2A 55 kDa regulatory subunit B alpha isoform [K04354]
- PPP2R2D (132439515): (RefSeq) serine\/threonine-protein phosphatase 2A 55 kDa regulatory subunit B delta isoform [K04354]
- GRB2 (132414414): growth factor receptor-bound protein 2 [K04364]
- RAF1 (132432526): (RefSeq) RAF proto-oncogene serine/threonine-protein kinase [K04366; EC 2.7.11.1]
- MAP2K1 (132420885): (RefSeq) dual specificity mitogen-activated protein kinase kinase 1 [K04368; EC 2.7.12.2]
- MAP2K2 (132422634): (RefSeq) dual specificity mitogen-activated protein kinase kinase 2 [K04369; EC 2.7.12.2]
- MAPK1 (132436061): (RefSeq) mitogen-activated protein kinase 1 isoform X1 [K04371; EC 2.7.11.24]
- MAPK3 (132438124): (RefSeq) mitogen-activated protein kinase 3 [K04371; EC 2.7.11.24]
- FOS (132420103): proto-oncogene protein c-fos [K04379]
- PPP2CB (132417549): (RefSeq) serine/threonine-protein phosphatase 2A catalytic subunit beta isoform [K04382; EC 3.1.3.16]
- PPP2CA (132423282): (RefSeq) serine/threonine-protein phosphatase 2A catalytic subunit alpha isoform [K04382; EC 3.1.3.16]
- CDC42 (132428201): (RefSeq) cell division control protein 42 homolog isoform X1 [K04393]
- PAK1 (132429652): (RefSeq) serine/threonine-protein kinase PAK 1 [K04409; EC 2.7.11.1]
- PAK2 (132424799): (RefSeq) serine/threonine-protein kinase PAK 2 [K04410; EC 2.7.11.1]
- MAP3K8 (132421141): (RefSeq) mitogen-activated protein kinase kinase kinase 8 isoform X1 [K04415; EC 2.7.11.25]
- MAP3K7 (132437051): (RefSeq) mitogen-activated protein kinase kinase kinase 7 isoform X1 [K04427; EC 2.7.11.25]
- MAP2K7 (132422718): (RefSeq) dual specificity mitogen-activated protein kinase kinase 7 isoform X1 [K04431; EC 2.7.12.2]
- MAPK9 (132423002): (RefSeq) mitogen-activated protein kinase 9 isoform X1 [K04440; EC 2.7.11.24]
- MAPK8 (132439873): (RefSeq) mitogen-activated protein kinase 8 isoform X1 [K04440; EC 2.7.11.24]
- MAPK13 (132432049): (RefSeq) mitogen-activated protein kinase 13 isoform X1 [K04441; EC 2.7.11.24]
- MAPK14 (132432051): (RefSeq) mitogen-activated protein kinase 14 isoform X1 [K04441; EC 2.7.11.24]
- MAPK12 (132434173): (RefSeq) mitogen-activated protein kinase 12 isoform X1 [K04441; EC 2.7.11.24]
- MAPK11 (132434174): (RefSeq) mitogen-activated protein kinase 11 isoform X1 [K04441; EC 2.7.11.24]
- NFATC1 (132436360): nuclear factor of activated T-cells, cytoplasmic 1 [K04446]
- JUN (132432422): transcription factor AP-1 [K04448]
- AKT3 (132414392): (RefSeq) RAC-gamma serine/threonine-protein kinase isoform X1 [K04456; EC 2.7.11.1]
- AKT2 (132416502): (RefSeq) RAC-beta serine/threonine-protein kinase [K04456; EC 2.7.11.1]
- AKT1 (132419946): (RefSeq) RAC-alpha serine/threonine-protein kinase isoform X1 [K04456; EC 2.7.11.1]
- MAP3K14 (132415383): (RefSeq) mitogen-activated protein kinase kinase kinase 14 [K04466; EC 2.7.11.25]
- CHUK (132439705): (RefSeq) inhibitor of nuclear factor kappa-B kinase subunit alpha isoform X1 [K04467; EC 2.7.11.10]
- RHOA (132432289): Ras homolog gene family, member A [K04513]
- IFNG (132433235): interferon gamma [K04687]
- NFKBIA (132420335): NF-kappa-B inhibitor alpha [K04734]
- RELA (132430078): transcription factor p65 [K04735]
- CSF2 (132422104): granulocyte-macrophage colony-stimulating factor [K05427]
- IL5 (132422102): interleukin-5 [K05428]
- IL2 (132425596): interleukin-2 [K05429]
- IL4 (132422101): interleukin-4 [K05430]
- IL10 (132424432): interleukin-10 [K05443]
- PTPN6 (132434401): (RefSeq) tyrosine-protein phosphatase non-receptor type 6 isoform X1 [K05697; EC 3.1.3.48]
- FYN (132436982): (RefSeq) tyrosine-protein kinase Fyn isoform X1 [K05703; EC 2.7.10.2]
- VAV1 (132422700): guanine nucleotide exchange factor VAV [K05730]
- VAV2 (132426951): guanine nucleotide exchange factor VAV [K05730]
- VAV3 (132434813): guanine nucleotide exchange factor VAV [K05730]
- PAK3 (132418540): (RefSeq) serine/threonine-protein kinase PAK 3 [K05733; EC 2.7.11.1]
- PAK4 (132415892): (RefSeq) serine/threonine-protein kinase PAK 4 isoform X1 [K05734; EC 2.7.11.1]
- PAK6 (132419656): (RefSeq) serine/threonine-protein kinase PAK 6 [K05735; EC 2.7.11.1]
- PAK5 (132438633): (RefSeq) serine/threonine-protein kinase PAK 5 [K05736; EC 2.7.11.1]
- LCK (132419541): (RefSeq) tyrosine-protein kinase Lck [K05856; EC 2.7.10.2]
- PPP3R2 (132426827): serine/threonine-protein phosphatase 2B regulatory subunit [K06268]
- PPP3R1 (132434843): serine/threonine-protein phosphatase 2B regulatory subunit [K06268]
- PDPK1 (132437932): (RefSeq) 3-phosphoinositide-dependent protein kinase 1 isoform X1 [K06276; EC 2.7.11.1]
- CD3D (132428949): T-cell surface glycoprotein CD3 delta chain [K06450]
- CD3G (132428946): T-cell surface glycoprotein CD3 gamma chain [K06452]
- CD247 (132439209): CD3Z antigen, zeta polypeptide [K06453]
- CD4 (132434398): T-cell surface glycoprotein CD4 [K06454]
- CD8A (132435607): T-cell surface glycoprotein CD8 alpha chain [K06458]
- CD8B (132435606): T-cell surface glycoprotein CD8 beta chain [K06459]
- CD28 (132428053): CD28 antigen [K06470]
- PTPRC (132415544): (RefSeq) receptor-type tyrosine-protein phosphatase C [K06478; EC 3.1.3.48]
- CTLA4 (132428052): cytotoxic T-lymphocyte-associated protein 4 [K06538]
- ICOS (132427846): inducible T-cell co-stimulator [K06713]
- PDCD1 (132427912): programmed cell death protein 1 [K06744]
- IKBKB (132417621): (RefSeq) inhibitor of nuclear factor kappa-B kinase subunit beta isoform X1 [K07209; EC 2.7.11.10]
- IKBKG (132418542): inhibitor of nuclear factor kappa-B kinase subunit gamma [K07210]
- 132425974: tyrosine-protein phosphatase non-receptor type 11-like [K07293; EC 3.1.3.48]
- PTPN11 (132435914): (RefSeq) tyrosine-protein phosphatase non-receptor type 11 isoform X1 [K07293; EC 3.1.3.48]
- ZAP70 (132435574): (RefSeq) tyrosine-protein kinase ZAP-70 [K07360; EC 2.7.10.2]
- LAT (132438818): linker for activation of T cells family member 1 [K07362]
- ITK (132421988): (RefSeq) tyrosine-protein kinase ITK/TSK [K07363; EC 2.7.10.2]
- TEC (132425988): (RefSeq) tyrosine-protein kinase Tec [K07364; EC 2.7.10.2]
- NCK1 (132425014): NCK adaptor protein 1 [K07365]
- GRAP2 (132433349): GRB2-related adaptor protein 2 [K07366]
- CARD11 (132438372): caspase recruitment domain-containing protein 11 [K07367]
- BCL10 (132433646): B-cell CLL/lymphoma 10 [K07368]
- MALT1 (132436313): mucosa-associated lymphoid tissue lymphoma translocation protein 1 [K07369; EC 3.4.22.-]
- KRAS (132433553): GTPase KRas [K07827]
- NRAS (132435506): GTPase NRas [K07828]
- PPP2R3B (132417984): (RefSeq) serine\/threonine-protein phosphatase 2A regulatory subunit B'' subunit beta isoform X1 [K11583]
- PPP2R3C (132420339): (RefSeq) serine\/threonine-protein phosphatase 2A regulatory subunit B'' subunit gamma [K11583]
- PPP2R3A (132425010): (RefSeq) serine\/threonine-protein phosphatase 2A regulatory subunit B'' subunit alpha isoform X1 [K11583]
- PPP2R5A (132413191): (RefSeq) serine\/threonine-protein phosphatase 2A 56 kDa regulatory subunit alpha isoform [K11584]
- PPP2R5C (132419984): (RefSeq) serine\/threonine-protein phosphatase 2A 56 kDa regulatory subunit gamma isoform isoform X1 [K11584]
- PPP2R5E (132420214): (RefSeq) serine\/threonine-protein phosphatase 2A 56 kDa regulatory subunit epsilon isoform isoform X1 [K11584]
- PPP2R5B (132430050): (RefSeq) serine\/threonine-protein phosphatase 2A 56 kDa regulatory subunit beta isoform isoform X1 [K11584]
- PPP2R5D (132431991): (RefSeq) serine\/threonine-protein phosphatase 2A 56 kDa regulatory subunit delta isoform [K11584]
- DLG1 (132424804): (RefSeq) disks large homolog 1 isoform X1 [K12076]
- NFATC2 (132438451): nuclear factor of activated T-cells, cytoplasmic 2 [K17332]
- NFATC3 (132415803): nuclear factor of activated T-cells, cytoplasmic 3 [K17333]
- PRKCQ (132421016): (RefSeq) protein kinase C theta type isoform X1 [K18052; EC 2.7.11.13]
- CBLB (132424669): (RefSeq) E3 ubiquitin-protein ligase CBL-B [K22517; EC 2.3.2.27]
